Pathway: Biotin metabolism - Nitrobacter sp. CN101
KEGG pathway nitr00780
Organism: Nitrobacter sp. CN101
The steps and any description are KEGG's general ones. This genome's genes are matched to them by orthology.
Only part of this genome's gene assignments is listed here.
Class: Metabolism > Metabolism of cofactors and vitamins

Reactions
* Malonyl-[acp] methyl ester => 3-Ketoglutaryl-[acp] methyl ester. Malonyl-[acp] methyl ester + Malonyl-[acyl-carrier protein] <=> 3-Ketoglutaryl-[acp] methyl ester + CO2 + Acyl-carrier protein (R10115, EC 2.3.1.41). Catalysed by 3-oxoacyl-[acyl-carrier-protein] synthase I: fabB (NvuCN101_01700).
* Glutaryl-[acp] methyl ester => 3-Ketopimeloyl-[acp] methyl ester. Glutaryl-[acp] methyl ester + Malonyl-[acyl-carrier protein] <=> 3-Ketopimeloyl-[acp] methyl ester + CO2 + Acyl-carrier protein (R10119, EC 2.3.1.41). Catalysed by 3-oxoacyl-[acyl-carrier-protein] synthase I: fabB.
